MapMan bin: Vesicle trafficking > endocytic trafficking > Retromer-mediated protein recycling > Retromer complex > component VPS29
Species: Punica granatum
Database: MapMan bin assignment (PLAZA 5.0)
Identifier: 22.4.2.1.2
Parent bin: Vesicle trafficking > endocytic trafficking > Retromer-mediated protein recycling > Retromer complex

Genes assigned to this bin (1):
- PGR083G1126
